GDP-D-rhamnose biosynthesis

Organism: Nicotiana attenuata
Source: Plant Reactome R-NAT-1119428

Inferred computationally, by protein orthology, from the curated rice pathway; names of forms and residue numbers follow that pathway's proteins.

Parent pathway: Carbohydrate metabolism

Steps:

Step 1. GDP-mannose 4,6-dehydratase
Reaction: GDP-Man [cytosol] -> H2O [cytosol] + GDP-4-dehydro-6-deoxy-D-mannose [cytoplasm]
Catalysed by: GDP-mannose 4,6-dehydratase [Golgi membrane], GDP-mannose 4,6-dehydratase activity (EC 4.2.1.47)
Where:
  GDP-Man = GDP-alpha-D-mannose(2-)
  GDP-4-dehydro-6-deoxy-D-mannose = GDP-4-dehydro-6-deoxy-alpha-D-mannose
  GDP-mannose 4,6-dehydratase = any of Homologues of UDP-glucuronate 4-epimerase (LOC_OS09G32670.1), Homologues of GDP-mannose 4,6 dehydratase 2 (LOC_OS06G04620.1), Homologues of UDP-glucuronate 4-epimerase (LOC_OS02G54890.1), Homologues of NAD dependent epimerase/dehydratase family protein (LOC_OS08G03570.1), Homologues of NAD dependent epimerase/dehydratase family domain containing protein (LOC_OS03G16980.1), Homologues of UDP-glucuronate 4-epimerase (LOC_OS03G14540.1), Homologues of UEL-1, RHM1_2, Homologues of dihydroflavonol-4-reductase (LOC_OS03G08624.1)
  Homologues of UDP-glucuronate 4-epimerase (LOC_OS09G32670.1) = any of GAE6_1, GAE6_0
  Homologues of GDP-mannose 4,6 dehydratase 2 (LOC_OS06G04620.1) = any of MUR1_0, MUR1_1
  Homologues of UDP-glucuronate 4-epimerase (LOC_OS02G54890.1) = any of GAE1_1, GAE1_0
  Homologues of NAD dependent epimerase/dehydratase family protein (LOC_OS08G03570.1) = any of LOC109208268, MUR4_2, MUR4_1, MUR4_3
  Homologues of NAD dependent epimerase/dehydratase family domain containing protein (LOC_OS03G16980.1) = any of UXS6_3, UXS6_0
  Homologues of UDP-glucuronate 4-epimerase (LOC_OS03G14540.1) = any of GAE3_2, GAE3_0, GAE3_1
  Homologues of UEL-1 = any of LOC109208268, MUR4_2, MUR4_1, MUR4_3
  Homologues of dihydroflavonol-4-reductase (LOC_OS03G08624.1) = any of A1_0, ANT18, A1_2
Leads on, in another pathway, to: GDP-L-fucose synthase (in GDP-L-fucose biosynthesis I (from GDP-D-mannose))

Participating genes (19): A1_0, A1_2, ANT18, GAE1_0, GAE1_1, GAE3_0, GAE3_1, GAE3_2, GAE6_0, GAE6_1, LOC109208268, MUR1_0, MUR1_1, MUR4_1, MUR4_2, MUR4_3, RHM1_2, UXS6_0, UXS6_3